Phosphatidylserine biosynthesis in Camponotus floridanus

Class: Phospholipid metabolism. Proteins placed by automatic annotation (unreviewed entries).

Member: L-serine-phosphatidylethanolamine phosphatidyltransferase (EC 2.7.8.29). Genes: EAG_07852 (E1ZXM0)
  a 1,2-diacyl-sn-glycero-3-phosphoethanolamine + L-serine = a 1,2-diacyl-sn-glycero-3-phospho-L-serine + ethanolamine [RHEA:27606]
